External stimuli response > virus > tobamovirus multiplication > small GTPase (ARL8)
Allium sativum, MapMan bin assignment (PLAZA 5.0)

Identifier: 26.11.2.4
Parent bin: External stimuli response > virus > tobamovirus multiplication

Genes assigned to this bin (3):
- Asa5G06073
- Asa6G06546
- Asa6G06547
